One subsystem of EMBL GEMs Thermus arciformis CGMCC 1 6992, a genome-scale metabolic model of Thermus arciformis CGMCC 1 6992: 11 reactions and 10 genes.
The model file names no subsystems; reactions are grouped by the subsystem or pathway that their identifiers have in BiGG, VMH, KEGG or MetaCyc, so a group may be only a fragment of its pathway.

1. Acyl Carrier Protein Synthase, EC 3.6.1.-
   Coenzyme A + H2O -> 2 H+ + Pantetheine 4'-phosphate + Adenosine 3',5'-bisphosphate  (cytosol)
   Genes: WP_093005077.1

2. Futalosine synthase
   Chorismate + H+ + IMP + Phosphoenolpyruvate -> CO2 + 2 Phosphate + Pyruvate + Futalosine  (cytosol)
   Genes: WP_093005804.1

3. Futalosine hydrolase, EC 3.2.2.26
   H2O + Futalosine -> Hypoxanthine + De-hypoxanthine futalosine  (cytosol)
   Genes: WP_093005555.1

4. Dehypoxanthinylfutalosine cyclase
   2 S-Adenosyl-L-methionine + 2 Flavodoxin reduced + De-hypoxanthine futalosine -> 2 5'-Deoxyadenosine + 2 Flavodoxin semi oxidized + 2 L-Methionine + Cyclic de-hypoxanthine futalosine  (cytosol)
   Genes: WP_093005458.1 or WP_093005806.1

5. 1,4-dihydroxy-6-naphthoate synthase
   Cyclic de-hypoxanthine futalosine -> 1,4-Dihydroxy-2-naphthoate + D-Glyceraldehyde  (cytosol)
   Genes: WP_093004703.1

6. Hydroxymethylpyrimidine kinase (CTP)
   4-Amino-5-hydroxymethyl-2-methylpyrimidine + CTP -> 4-Amino-2-methyl-5-phosphomethylpyrimidine + CDP + H+  (cytosol)
   Genes: WP_093006811.1

7. Hydroxymethylpyrimidine kinase (UTP)
   4-Amino-5-hydroxymethyl-2-methylpyrimidine + UTP -> 4-Amino-2-methyl-5-phosphomethylpyrimidine + H+ + UDP  (cytosol)
   Genes: WP_093006811.1

8. Hydroxymethylpyrimidine kinase (GTP)
   4-Amino-5-hydroxymethyl-2-methylpyrimidine + GTP -> 4-Amino-2-methyl-5-phosphomethylpyrimidine + GDP + H+  (cytosol)
   Genes: WP_093006811.1

9. Phosphopantothenate-cysteine ligase, EC 6.3.2.5
   D-4'-Phosphopantothenate + CTP + L-Cysteine -> N-((R)-4-Phosphopantothenoyl)-L-cysteine + CDP + H+ + Phosphate  (cytosol)
   Genes: WP_093004719.1

10. Oxygen Independent coproporphyrinogen-III oxidase
   2 S-Adenosyl-L-methionine + Coproporphyrinogen III + 2 Nicotinamide adenine dinucleotide phosphate - reduced + 2 Ferredoxin (oxidized form 4:2) -> 2 CO2 + 2 5'-Deoxyadenosine + 2 H+ + 2 L-Methionine + 2 Nicotinamide adenine dinucleotide phosphate + Protoporphyrinogen IX + 2 Ferredoxin (reduced form 4:2)  (cytosol)
   Genes: WP_093008285.1

11. 2C-methyl-D-erythritol 2,4 cyclodiphosphate dehydratase
   2-C-methyl-D-erythritol 2,4-cyclodiphosphate + H+ + Ferredoxin (reduced form 4:2) -> 1-hydroxy-2-methyl-2-(E)-butenyl 4-diphosphate + H2O + Ferredoxin (oxidized form 4:2)  (cytosol)
   Genes: WP_093005231.1

Subsystem: Vitamins and Cofactor Biosynthesis